Organism: Corynebacterium pollutisoli. Proteins placed by automatic annotation (unreviewed entries).

Sub-pathway: N(2)-acetyl-L-ornithine from L-glutamate
Step 1 of 4: amino-acid N-acetyltransferase (EC 2.3.1.1); glutamate N-acetyltransferase (EC 2.3.1.35). Genes: argJ (SAMN06295981_1540, A0A1X7JG16)
  L-glutamate + acetyl-CoA = N-acetyl-L-glutamate + CoA + H(+) [RHEA:24292]
  N(2)-acetyl-L-ornithine + L-glutamate = N-acetyl-L-glutamate + L-ornithine [RHEA:15349]
Step 2 of 4: acetylglutamate kinase (EC 2.7.2.8). Genes: argB (SAMN06295981_1539, A0A1X7JHE1)
  N-acetyl-L-glutamate + ATP = N-acetyl-L-glutamyl 5-phosphate + ADP [RHEA:14629]
Step 3 of 4: N-acetyl-gamma-glutamyl-phosphate reductase (EC 1.2.1.38). Genes: argC (SAMN06295981_1541, A0A1X7JG28)
  N-acetyl-L-glutamate 5-semialdehyde + phosphate + NADP(+) = N-acetyl-L-glutamyl 5-phosphate + NADPH + H(+) [RHEA:21588]
Step 4 of 4: acetylornithine transaminase (EC 2.6.1.11). Genes: argD (SAMN06295981_1538, A0A1X7JG08)
  N(2)-acetyl-L-ornithine + 2-oxoglutarate = N-acetyl-L-glutamate 5-semialdehyde + L-glutamate [RHEA:18049]

Sub-pathway: carbamoyl phosphate from bicarbonate
Step 1 of 1: carbamoyl-phosphate synthase (glutamine-hydrolyzing) (EC 6.3.5.5). Genes: carA (SAMN06295981_2322, A0A1X7K8I3)
  hydrogencarbonate + L-glutamine + 2 ATP + H2O = carbamoyl phosphate + L-glutamate + 2 ADP + phosphate + 2 H(+) [RHEA:18633]
  L-glutamine + H2O = L-glutamate + NH4(+) [RHEA:15889]
Step 1 of 1: carbamoyl-phosphate synthase (glutamine-hydrolyzing) (EC 6.3.5.5); carbamoyl-phosphate synthase (ammonia) (EC 6.3.4.16). Genes: carB (SAMN06295981_2323, A0A1X7K8F6)
  hydrogencarbonate + L-glutamine + 2 ATP + H2O = carbamoyl phosphate + L-glutamate + 2 ADP + phosphate + 2 H(+) [RHEA:18633]
  hydrogencarbonate + NH4(+) + 2 ATP = carbamoyl phosphate + 2 ADP + phosphate + 2 H(+) [RHEA:18029]

Sub-pathway: L-arginine from L-ornithine and carbamoyl phosphate
Step 2 of 3: argininosuccinate synthase (EC 6.3.4.5). Genes: argG (SAMN06295981_1535, A0A1X7JGU7)
  L-citrulline + L-aspartate + ATP = 2-(N(omega)-L-arginino)succinate + AMP + diphosphate + H(+) [RHEA:10932]
Step 3 of 3: argininosuccinate lyase (EC 4.3.2.1). Genes: argH (SAMN06295981_1534, A0A1X7JFY0)
  2-(N(omega)-L-arginino)succinate = fumarate + L-arginine [RHEA:24020]

Not placed at a step:
Other members. Genes: argR (SAMN06295981_1536, A0A1X7JGT2)

Pathway: L-arginine biosynthesis (amino-acid biosynthesis) in Corynebacterium pollutisoli.
